Organism: Zoysia japonica ssp. nagirizaki
Source: MapMan bin assignment (PLAZA 5.0)

Genes assigned to this bin (5):
Zjn_sc00067.1.g01920.1.am.mkhc, Zjn_sc00002.1.g04900.1.sm.mkhc, Zjn_sc00059.1.g01320.1.sm.mk, Zjn_sc00141.1.g00390.1.sm.mkhc, Zjn_sc00003.1.g03460.1.sm.mkhc

MapMan bin: Protein biosynthesis > ribosome biogenesis > small ribosomal subunit (SSU) > SSU proteome > component RPS7
Identifier: 17.1.3.1.8
Parent bin: Protein biosynthesis > ribosome biogenesis > small ribosomal subunit (SSU) > SSU proteome
